Pathway: Arginine biosynthesis - Pedobacter ginsengisoli
KEGG pathway pgs00220
Organism: Pedobacter ginsengisoli (Prokaryotes > Bacteria > Bacteroidota > Pedobacter)
Derived from the reference map by orthology, which does not show that the pathway is active here.
Only part of this genome's gene assignments is listed here.
Class: Metabolism > Amino acid metabolism

Arginine biosynthesis, glutamate => acetylcitrulline => arginine (module M00845, partly present)
1. L-Glutamate => N-Acetyl-L-glutamate. Reaction R00259.
2. N-Acetyl-L-glutamate => N-Acetyl-L-glutamate 5-phosphate. ATP + N-Acetyl-L-glutamate <=> ADP + N-Acetyl-L-glutamate 5-phosphate (R02649, EC 2.7.2.8). Catalysed by acetylglutamate kinase: argB (CPT03_18125).
3. N-Acetyl-L-glutamate 5-phosphate => N-Acetyl-L-glutamate 5-semialdehyde. N-Acetyl-L-glutamate 5-semialdehyde + Orthophosphate + NADP+ <=> N-Acetyl-L-glutamate 5-phosphate + NADPH + H+ (R03443, EC 1.2.1.38). Catalysed by N-acetyl-gamma-glutamyl-phosphate reductase: CPT03_18140.
4. N-Acetyl-L-glutamate 5-semialdehyde => N-Acetylornithine. N-Acetylornithine + 2-Oxoglutarate <=> N-Acetyl-L-glutamate 5-semialdehyde + L-Glutamate (R02283, EC 2.6.1.11). Catalysed by acetylornithine/N-succinyldiaminopimelate aminotransferase: CPT03_18135.
5. N-Acetylornithine + Carbamoyl phosphate => N-Acetyl-L-citrulline. Reaction R07245.
6. N-Acetyl-L-citrulline => L-Citrulline. N-Acetyl-L-citrulline + H2O <=> Acetate + L-Citrulline (R09107, EC 3.5.1.16). Catalysed by acetylornithine deacetylase: CPT03_18115.
7. L-Citrulline + L-Aspartate => N-(L-Arginino)succinate. ATP + L-Citrulline + L-Aspartate <=> AMP + Diphosphate + N-(L-Arginino)succinate (R01954, EC 6.3.4.5). Catalysed by argininosuccinate synthase: argG (CPT03_18145).
8. N-(L-Arginino)succinate => L-Arginine + Fumarate. N-(L-Arginino)succinate <=> Fumarate + L-Arginine (R01086, EC 4.3.2.1). Catalysed by argininosuccinate lyase: argH (CPT03_18110).

Ornithine-ammonia cycle (module M00978, partly present)
1. Ammonia => L-Glutamine. ATP + L-Glutamate + Ammonia <=> ADP + Orthophosphate + L-Glutamine (R00253, EC 6.3.1.2). Catalysed by glutamine synthetase: CPT03_10950, CPT03_22595.
2. L-Glutamine => Carbamoyl phosphate. 2 ATP + L-Glutamine + HCO3- + H2O <=> 2 ADP + Orthophosphate + L-Glutamate + Carbamoyl phosphate (R00575, EC 6.3.5.5). Catalysed by carbamoyl-phosphate synthase large subunit: CPT03_19385; carbamoyl-phosphate synthase small subunit: CPT03_21680.
3. Carbamoyl phosphate => L-Citrulline. Reaction R01398.
4. L-Citrulline => N-(L-Arginino)succinate. Reaction R01954 (argG), as in step 7 of module M00845.
5. N-(L-Arginino)succinate => L-Arginine. Reaction R01086 (argH), as in step 8 of module M00845.
6. L-Arginine => CO2 + Ammonia. Reaction R13308.

Further reactions
N-Acetylornithine => L-Ornithine. N-Acetylornithine + H2O <=> Acetate + L-Ornithine (R00669, EC 3.5.1.16). Catalysed by acetylornithine deacetylase: CPT03_18115.
L-Arginine => L-Ornithine + Urea. L-Arginine + H2O <=> L-Ornithine + Urea (R00551, EC 3.5.3.1). Catalysed by arginase: rocF (CPT03_06920).
L-Glutamate <=> Ammonia. L-Glutamate + NAD+ + H2O <=> 2-Oxoglutarate + Ammonia + NADH + H+ (R00243, EC 1.4.1.3). Catalysed by glutamate dehydrogenase (NAD(P)+): CPT03_12525.
L-Glutamate <=> Ammonia. L-Glutamate + NADP+ + H2O <=> 2-Oxoglutarate + Ammonia + NADPH + H+ (R00248, EC 1.4.1.3). Catalysed by glutamate dehydrogenase (NAD(P)+): CPT03_12525.
L-Glutamine => Ammonia. L-Glutamine + H2O <=> L-Glutamate + Ammonia (R00256, EC 6.3.5.5). Catalysed by carbamoyl-phosphate synthase large subunit: CPT03_19385; carbamoyl-phosphate synthase small subunit: CPT03_21680.
2-Oxoglutarate => L-Glutamate. L-Aspartate + 2-Oxoglutarate <=> Oxaloacetate + L-Glutamate (R00355, EC 2.6.1.1). Catalysed by aspartate aminotransferase: CPT03_02330, CPT03_05015, CPT03_18105.
